Lipoteichoic acid biosynthesis in Companilactobacillus tucceti DSM 20183

Class: Cell wall biogenesis. Proteins placed by automatic annotation (unreviewed entries).

Member: D-alanine--[D-alanyl-carrier protein] ligase (EC 6.2.1.54). Genes: dltA (FC72_GL001737, A0A0R1J146)
  holo-[D-alanyl-carrier protein] + D-alanine + ATP = D-alanyl-[D-alanyl-carrier protein] + AMP + diphosphate [RHEA:55132]
Other members. Genes: FC72_GL001736 (A0A0R1J178), FC72_GL001734 (A0A0R1J8B2), dltC (FC72_GL001735, A0A0R1JA34)
